Pathway: Glyoxylate and dicarboxylate metabolism - Dysosmobacter welbionis
KEGG pathway obj00630
Organism: Dysosmobacter welbionis (Prokaryotes > Bacteria > Clostridia > Dysosmobacter)
Projected from a reference pathway through KEGG orthologs, so not all of it need apply to this organism.
Class: Metabolism > Carbohydrate metabolism

Reactions:
* Acetyl-CoA => Acetoacetyl-CoA. 2 Acetyl-CoA <=> CoA + Acetoacetyl-CoA (R00238, EC 2.3.1.9). Catalysed by acetyl-CoA C-acetyltransferase: EIO64_11620.
* 2-Phosphoglycolate => Glycolate. 2-Phosphoglycolate + H2O <=> Glycolate + Orthophosphate (R01334, EC 3.1.3.18). Catalysed by phosphoglycolate phosphatase: EIO64_12130.
* Glyoxylate + L-Glutamate => 2-Oxoglutarate + Glycine. Glycine + 2-Oxoglutarate <=> Glyoxylate + L-Glutamate (R00372, EC 2.6.1.-). Catalysed by 2-aminoadipate transaminase: EIO64_13090.
* Glyoxylate => Glycine. L-Alanine + Glyoxylate <=> Pyruvate + Glycine (R00369, EC 2.6.1.-). Catalysed by 2-aminoadipate transaminase: EIO64_13090.
* Glycine => L-Serine. 5,10-Methylenetetrahydrofolate + Glycine + H2O <=> Tetrahydrofolate + L-Serine (R00945, EC 2.1.2.1). Catalysed by glycine hydroxymethyltransferase: EIO64_00760.
* Hydroxypyruvate => D-Glycerate. D-Glycerate + NAD+ <=> Hydroxypyruvate + NADH + H+ (R01388, EC 1.1.1.29). Catalysed by glycerate dehydrogenase: EIO64_07435.
* Glycine => Ammonia. Glycine + Tetrahydrofolate + NAD+ <=> 5,10-Methylenetetrahydrofolate + Ammonia + CO2 + NADH + H+ (R01221, EC 1.4.1.27). Catalysed by dihydrolipoyl dehydrogenase: lpdA (EIO64_00835), lpdA (EIO64_11530), lpdA (EIO64_13280).
* Acetyl-CoA + Oxaloacetate <=> Citrate. Citrate + CoA <=> Acetyl-CoA + H2O + Oxaloacetate (R00351, EC 2.3.3.5). Catalysed by 2-methylcitrate synthase: EIO64_09165.
* Glycolate <=> Glyoxylate. Glycolate + NAD+ <=> Glyoxylate + NADH + H+ (R00717, EC 1.1.1.29). Catalysed by glycerate dehydrogenase: EIO64_07435.
* L-Glutamate => L-Glutamine. ATP + L-Glutamate + Ammonia <=> ADP + Orthophosphate + L-Glutamine (R00253, EC 6.3.1.2). Catalysed by glutamine synthetase: EIO64_15610.
* Hydroxypyruvate <=> 2-Hydroxy-3-oxopropanoate (R01394, EC 5.3.1.22). Catalysed by hydroxypyruvate isomerase: EIO64_07070, EIO64_11195.
* D-Glycerate <=> 2-Hydroxy-3-oxopropanoate. D-Glycerate + NAD+ <=> 2-Hydroxy-3-oxopropanoate + NADH + H+ (R01745, EC 1.1.1.60). Catalysed by 2-hydroxy-3-oxopropionate reductase: EIO64_11535.
* D-Glycerate <=> 2-Hydroxy-3-oxopropanoate. D-Glycerate + NADP+ <=> 2-Hydroxy-3-oxopropanoate + NADPH + H+ (R01747, EC 1.1.1.60). Catalysed by 2-hydroxy-3-oxopropionate reductase: EIO64_11535.
* D-Glycerate => 2-Phospho-D-glycerate. D-Glycerate + ATP <=> 2-Phospho-D-glycerate + ADP (R08572, EC 2.7.1.165). Catalysed by glycerate 2-kinase: EIO64_07440.
